model_violacein_o2 (27410/group-assignment-2021-group_1_vibrio_natriegens_2021): Arginine and proline metabolism
Organism: Vibrio natriegens NBRC 15636 = ATCC 14048 = DSM 759
47 reactions and 43 genes.
The model file names no subsystems; reactions are grouped by the subsystem or pathway that their identifiers have in BiGG, VMH, KEGG or MetaCyc, so a group may be only a fragment of its pathway.

1. Acetylornithine deacetylase, EC 3.5.1.16
   N2-Acetyl-L-ornithine + H2O -> Acetate + Ornithine  (cytosol)
   Genes: WP_014233160.1 or WP_020333467.1

2. Ornithine carbamoyltransferase, EC 2.1.3.3
   Carbamoyl phosphate + Ornithine <-> L-Citrulline + H+ + Phosphate  (cytosol)
   Genes: WP_020334483.1

3. Argininosuccinate synthase, EC 6.3.4.5
   L-Aspartate + ATP + L-Citrulline -> AMP + N(omega)-(L-Arginino)succinate + H+ + Diphosphate  (cytosol)
   Genes: WP_014233156.1 or WP_014233157.1

4. Argininosuccinate lyase, EC 4.3.2.1
   N(omega)-(L-Arginino)succinate <-> L-Arginine + Fumarate  (cytosol)
   Genes: WP_014233156.1

5. Arginine decarboxylase, EC 4.1.1.19
   L-Arginine + H+ -> Agmatine + CO2  (cytosol)
   Genes: WP_024373026.1

6. Agmatinase, EC 3.5.3.11
   Agmatine + H2O -> Putrescine + Urea  (cytosol)
   Genes: WP_014233532.1 or WP_020333152.1

7. Putrescine Transaminase, EC 2.6.1.82
   2-Oxoglutarate + Putrescine -> 4-Aminobutanal + L-Glutamate  (cytosol)
   Genes: WP_024373021.1

8. Aminobutyraldehyde dehydrogenase, EC 1.2.1.3
   4-Aminobutanal + H2O + NAD+ -> 4-Aminobutanoate + 2 H+ + NADH  (cytosol)
   Genes: WP_020335441.1

9. 4-aminobutyrate transaminase, EC 2.6.1.19
   4-Aminobutanoate + 2-Oxoglutarate -> L-Glutamate + Succinic semialdehyde  (cytosol)
   Genes: WP_020335347.1 or WP_020336394.1 or WP_024373021.1

10. N-acetylglutamate synthase, EC 2.3.1.1
   Acetyl-CoA + L-Glutamate -> N-Acetyl-L-glutamate + CoA + H+  (cytosol)
   Genes: WP_014232813.1

11. Acetylglutamate kinase, EC 2.7.2.8
   N-Acetyl-L-glutamate + ATP -> N-Acetyl-L-glutamyl 5-phosphate + ADP  (cytosol)
   Genes: WP_014233158.1

12. N-acetyl-g-glutamyl-phosphate reductase, EC 1.2.1.38
   N-Acetyl-L-glutamate 5-semialdehyde + NADP+ + Phosphate <-> N-Acetyl-L-glutamyl 5-phosphate + H+ + NADPH  (cytosol)
   Genes: WP_020334620.1

13. Acetylornithine transaminase, EC 2.6.1.11
   N2-Acetyl-L-ornithine + 2-Oxoglutarate <-> N-Acetyl-L-glutamate 5-semialdehyde + L-Glutamate  (cytosol)
   Genes: WP_014233192.1 or WP_024373021.1

14. N-acetylornithine deacetylase
   N-Acetyl-L-glutamate 5-semialdehyde + H2O -> Acetate + L-Glutamate 5-semialdehyde  (cytosol)
   Genes: WP_014233160.1 or WP_020333467.1

15. L-glutamate 5-semialdehyde dehydratase (spontaneous)
   L-Glutamate 5-semialdehyde -> 1-Pyrroline-5-carboxylate + H+ + H2O  (cytosol)
   Genes: none (spontaneous)

16. 1-pyrroline-5-carboxylate dehydrogenase, EC 1.5.1.12
   1-Pyrroline-5-carboxylate + 2 H2O + NAD+ -> L-Glutamate + H+ + NADH  (cytosol)
   Genes: WP_020335027.1 or WP_024372956.1

17. Glutamate 5-kinase, EC 2.7.2.11
   ATP + L-Glutamate -> ADP + L-Glutamate 5-phosphate  (cytosol)
   Genes: WP_014231006.1

18. Glutamate-5-semialdehyde dehydrogenase, EC 1.2.1.41
   L-Glutamate 5-phosphate + H+ + NADPH -> L-Glutamate 5-semialdehyde + NADP+ + Phosphate  (cytosol)
   Genes: WP_020333697.1

19. 2-keto-4-methylthiobutyrate transamination, EC 2.6.1.5, 2.6.1.57
   L-Glutamate + 2-keto-4-methylthiobutyrate -> 2-Oxoglutarate + L-Methionine  (cytosol)
   Genes: WP_014230455.1 or WP_024372863.1

20. Succinylornithine transaminase, EC 2.6.1.81
   2-Oxoglutarate + N2-Succinyl-L-ornithine -> L-Glutamate + N2-Succinyl-L-glutamate 5-semialdehyde  (cytosol)
   Genes: WP_014233192.1

21. Succinylglutamic semialdehyde dehydrogenase, EC 1.2.1.71
   H2O + NAD+ + N2-Succinyl-L-glutamate 5-semialdehyde -> 2 H+ + NADH + N2-Succinyl-L-glutamate  (cytosol)
   Genes: WP_020336178.1

22. Succinylglutamate desuccinylase, EC 3.5.1.96
   H2O + N2-Succinyl-L-glutamate -> L-Glutamate + Succinate  (cytosol)
   Genes: WP_014231645.1

23. Pyrroline-5-carboxylate reductase, EC 1.5.1.2
   1-Pyrroline-5-carboxylate + 2 H+ + NADPH -> NADP+ + L-Proline  (cytosol)
   Genes: WP_020333888.1 or WP_020334000.1

24. Proline dehydrogenase, EC 1.5.99.8
   FAD + L-Proline -> 1-Pyrroline-5-carboxylate + FADH2 + H+  (cytosol)
   Genes: WP_020335027.1 or WP_024372956.1

25. Pyrroline-5-carboxylate reductase(nadh), EC 1.5.99.8
   1-Pyrroline-5-carboxylate + 2 H+ + NADH -> NAD+ + L-Proline  (cytosol)
   Genes: WP_020333888.1

26. Succinate-semialdehyde dehydrogenase (NAD), EC 1.2.1.24
   H2O + NAD+ + Succinic semialdehyde -> 2 H+ + NADH + Succinate  (cytosol)
   Genes: WP_014233917.1 or WP_020335229.1

27. Succinate-semialdehyde dehydrogenase (NADP), EC 1.2.1.79
   H2O + NADP+ + Succinic semialdehyde -> 2 H+ + NADPH + Succinate  (cytosol)
   Genes: WP_020335229.1 or WP_020336395.1

28. Spermidine synthase, EC 2.5.1.16
   S-Adenosylmethioninamine + Putrescine -> 5-Methylthioadenosine + H+ + Spermidine  (cytosol)

29. Methylthioadenosine nucleosidase, EC 3.2.2.9
   5-Methylthioadenosine + H2O -> 5-Methylthio-D-ribose + Adenine  (cytosol)
   Genes: WP_014230819.1

30. 5-methylthioribose kinase, EC 2.7.1.100
   5-Methylthio-D-ribose + ATP -> ADP + H+ + 5-Methylthio-5-deoxy-D-ribose 1-phosphate  (cytosol)

31. 5-methylthioribose-1-phosphate isomerase, EC 5.3.1.23
   5-Methylthio-5-deoxy-D-ribose 1-phosphate <-> 5-Methylthio-5-deoxy-D-ribulose 1-phosphate  (cytosol)

32. 5-Methylthio-5-deoxy-D-ribulose 1-phosphate dehydratase, EC 4.2.1.109
   5-Methylthio-5-deoxy-D-ribulose 1-phosphate -> H2O + 2,3-diketo-5-methylthio-1-phosphopentane  (cytosol)

33. 2,3-diketo-5-methylthio-1-phosphopentane degradation reaction
   3 H2O + 2 NAD+ + 2,3-diketo-5-methylthio-1-phosphopentane -> Formate + 4 H+ + 2 NADH + Phosphate + 2-keto-4-methylthiobutyrate  (cytosol)

34. Glutathionylspermidine synthetase, EC 6.3.1.8, 6.3.1.9
   ATP + Reduced glutathione + Spermidine -> ADP + Glutathionylspermidine + H+ + Phosphate  (cytosol)
   Genes: WP_020332899.1

35. Glutathionylspermidine amidase, EC 3.5.1.-, 3.5.1.78
   Glutathionylspermidine + H2O -> Reduced glutathione + Spermidine  (cytosol)
   Genes: WP_020332899.1

36. L Arginine pyruvate transaminase, EC 2.6.1.84
   L-Arginine + Pyruvate <-> L-Alanine + 2-Oxoarginine  (cytosol)
   Genes: WP_031334744.1

37. Oxoarginine decarboxylase, EC 4.1.1.75
   H+ + 2-Oxoarginine -> CO2 + 4-Guanidinobutanal  (cytosol)

38. 4 Guanidinobutanoate, EC 1.2.1.54
   H2O + NAD+ + 4-Guanidinobutanal -> 2 H+ + NADH + 4 Guanidinobutanoate  (cytosol)
   Genes: WP_020332833.1

39. 4-Guanidinobutanoate amidinohydrolase, EC 3.5.3.7
   H2O + 4 Guanidinobutanoate -> 4-Aminobutanoate + Urea  (cytosol)

40. Arginine succinyltransferase, EC 2.3.1.109
   L-Arginine + Succinyl-CoA -> CoA + H+ + N2-Succinyl-L-arginine  (cytosol)
   Genes: WP_014233191.1

41. Succinylarginine dihydrolase, EC 3.5.3.23
   2 H+ + 2 H2O + N2-Succinyl-L-arginine -> CO2 + 2 Ammonium + N2-Succinyl-L-ornithine  (cytosol)

42. Ornithine cyclodeaminase, EC 4.3.1.12
   Ornithine -> Ammonium + L-Proline  (cytosol)
   Genes: WP_014235037.1 or WP_024372791.1

43. Ornithine Decarboxylase, EC 4.1.1.17
   H+ + Ornithine -> CO2 + Putrescine  (cytosol)
   Genes: WP_020333507.1

44. Adenosylmethionine decarboxylase, EC 4.1.1.50
   S-Adenosyl-L-methionine + H+ -> S-Adenosylmethioninamine + CO2  (cytosol)

45. Aminopeptidase (pro-gly)
   H2O + L-Prolinylglycine -> Glycine + L-Proline  (cytosol)
   Genes: WP_014230936.1 or WP_020333304.1 or WP_020333696.1 or WP_020334476.1

46. Arginine decarboxylase, EC 4.1.1.19
   L-Arginine + H+ -> Agmatine + CO2  (periplasm)
   Genes: WP_024373026.1

47. Carbamoyl-phosphate synthase (glutamine-hydrolysing), EC 6.3.5.5
   2 ATP + L-Glutamine + H2O + Bicarbonate -> 2 ADP + Carbamoyl phosphate + L-Glutamate + 2 H+ + Phosphate  (cytosol)
   Genes: WP_014230812.1 or WP_014230813.1 or (WP_014230812.1 and WP_014230813.1)